EMBL GEMs Thiorhodococcus drewsii AZ1: Amino Acid Metabolism
Organism: Thiorhodococcus drewsii AZ1
7 reactions and 8 genes.
The model file names no subsystems; reactions are grouped by the subsystem or pathway that their identifiers have in BiGG, VMH, KEGG or MetaCyc, so a group may be only a fragment of its pathway.

1. L-alanine dehydrogenase (ALAD_L), EC 1.4.1.1
   L-Alanine + H2O + NAD+ → H+ + NADH + Ammonium + Pyruvate  (cytosol)
   Genes: WP_007040234.1

2. Carboxyspermidine dehydrogenase (CSPMDDH), EC 1.5.1.43
   L-Aspartate 4-semialdehyde + H+ + NADPH + Putrescine → H2O + NADP+ + Carboxyspermidine  (cytosol)
   Genes: WP_007040653.1

3. Carboxynorspermidine decarboxylase (CSPMDDC), EC 4.1.1.96
   H+ + Carboxyspermidine → CO2 + Spermidine  (cytosol)
   Genes: WP_007040654.1

4. Ornithine transacetylase (ORNTAC), EC 2.3.1.35
   N2-Acetyl-L-ornithine + L-Glutamate ⇌ N-Acetyl-L-glutamate + Ornithine  (cytosol)
   Genes: WP_007040339.1

5. Phenylacetate-CoA ligase (hydroxyphenylacetate) (PACCOAL2), EC 6.2.1.-
   ATP + CoA + 4-Hydroxyphenylacetate → AMP + Diphosphate + 4 Hydroxyphenylacetyl CoA C29H42N7O18P3S  (cytosol)
   Genes: WP_007040298.1 or WP_007040300.1 or WP_050984683.1

6. Phenylacetate-CoA ligase (indoleacetate) (PACCOAL3)
   ATP + CoA + Indole 3 acetate → AMP + Diphosphate + S-2-(indol-3-yl)acetyl-CoA  (cytosol)
   Genes: WP_007040298.1 or WP_007040300.1 or WP_050984683.1

7. Phosphoserine:homoserine phosphotransferase (STPT1)
   L-Homoserine + O-Phospho-L-serine → O-Phospho-L-homoserine + L-Serine  (cytosol)
   Genes: WP_040844294.1